L-methionine biosynthesis via de novo pathway in Actinobacillus indolicus

Class: Amino-acid biosynthesis. Proteins placed by automatic annotation (unreviewed entries).

Sub-pathway: L-homoserine from L-aspartate
Step 1 of 3: aspartate kinase (EC 2.7.2.4). Genes: lysC (EXH44_00440, A0A4P7CFY1)
  L-aspartate + ATP = 4-phospho-L-aspartate + ADP [RHEA:23776]
Step 1 of 3: aspartate kinase (EC 2.7.2.4); homoserine dehydrogenase (EC 1.1.1.3). Genes: thrA (EXH44_09680, A0A4P7CMS5)
  L-aspartate + ATP = 4-phospho-L-aspartate + ADP [RHEA:23776]
  L-homoserine + NAD(+) = L-aspartate 4-semialdehyde + NADH + H(+) [RHEA:15757]
  L-homoserine + NADP(+) = L-aspartate 4-semialdehyde + NADPH + H(+) [RHEA:15761]
Step 2 of 3: aspartate-semialdehyde dehydrogenase (EC 1.2.1.11). Genes: asd (EXH44_03895, A0A4P7CJH1)
  L-aspartate 4-semialdehyde + phosphate + NADP(+) = 4-phospho-L-aspartate + NADPH + H(+) [RHEA:24284]

Sub-pathway: L-methionine from L-homocysteine (MetH route)
Step 1 of 1: methionine synthase (EC 2.1.1.13). Genes: metH (EXH44_09425, A0A4P7CJV8)
  (6S)-5-methyl-5,6,7,8-tetrahydrofolate + L-homocysteine = (6S)-5,6,7,8-tetrahydrofolate + L-methionine [RHEA:11172]

Sub-pathway: O-acetyl-L-homoserine from L-homoserine
Step 1 of 1: homoserine O-acetyltransferase (EC 2.3.1.31). Genes: metXA (EXH44_09490, A0A4P7CHE3)
  L-homoserine + acetyl-CoA = O-acetyl-L-homoserine + CoA [RHEA:13701]
